FMN biosynthesis in Poritiphilus flavus

Class: Cofactor biosynthesis. Proteins placed by automatic annotation (unreviewed entries).

Sub-pathway: FMN from riboflavin (ATP route)
Step 1 of 1: riboflavin kinase (EC 2.7.1.26); FAD synthase (EC 2.7.7.2). Genes: GTQ38_01450 (A0A6L9E7E4)
  riboflavin + ATP = FMN + ADP + H(+) [RHEA:14357]
  FMN + ATP + H(+) = FAD + diphosphate [RHEA:17237]
